Pathway: Furfural degradation - Methylobacterium aquaticum
KEGG pathway maqu00365
Organism: Methylobacterium aquaticum (Prokaryotes > Bacteria > Alphaproteobacteria > Methylobacterium)
Genes are placed on KEGG's reference pathway by orthology. The organism may not use every step.
Class: Metabolism > Xenobiotics biodegradation and metabolism

Reactions:
* Furfural => 2-Furoate. Furfural + H2O + Oxygen <=> 2-Furoate + Hydrogen peroxide (R10212). Catalysed by 5-(hydroxymethyl)furfural/furfural oxidase: betA (Maq22A_2p41610), betA (Maq22A_c13940).
* 2-Furoate => 2-Furoyl-CoA. ATP + 2-Furoate + CoA <=> AMP + Diphosphate + 2-Furoyl-CoA (R02986, EC 6.2.1.31). Catalysed by 2-furoate---CoA ligase: caiC (Maq22A_c13980).
* 2-Furoyl-CoA => S-(5-Hydroxy-2-furoyl)-CoA. 2-Furoyl-CoA + Acceptor + H2O <=> S-(5-Hydroxy-2-furoyl)-CoA + Reduced acceptor (R02987, EC 1.3.99.8). Catalysed by 2-furoyl-CoA dehydrogenase large subunit: coxL (Maq22A_c13995); 2-furoyl-CoA dehydrogenase FAD binding subunit: coxM (Maq22A_c13990); 2-furoyl-CoA dehydrogenase 2Fe-2S iron sulfur subunit: coxS (Maq22A_c13985).
* 2-Oxoglutaryl-CoA => 2-Oxoglutarate. 2-Oxoglutaryl-CoA + H2O <=> 2-Oxoglutarate + CoA (R10210). Catalysed by 2-oxoglutaroyl-CoA hydrolase: caiD (Maq22A_c13975).
* 5-Hydroxymethyl-2-furaldehyde => 2,5-Furandicarboxylate. 5-Hydroxymethyl-2-furaldehyde + 3 Oxygen + 2 H2O <=> 2,5-Furandicarboxylate + 3 Hydrogen peroxide (R10858, EC 1.1.3.47). Catalysed by 5-(hydroxymethyl)furfural/furfural oxidase: betA.
* 2,5-Furandicarboxylate => 2-Furoate. 2,5-Furandicarboxylate <=> 2-Furoate + CO2 (R10213). Catalysed by 2,5-furandicarboxylate decarboxylase 1: ubiD (Maq22A_c13945).
